# Histidine metabolism - Flavobacterium anhuiense
KEGG pathway fjg00340
Organism: Flavobacterium anhuiense (Prokaryotes > Bacteria > Bacteroidota > Flavobacterium)
Derived from the reference map by orthology, which does not show that the pathway is active here.
Class: Metabolism > Amino acid metabolism

Histidine biosynthesis, PRPP => histidine (module M00026, complete in this genome):
Step 1: 5-Phospho-alpha-D-ribose 1-diphosphate <=> 1-(5-Phospho-D-ribosyl)-ATP. 1-(5-Phospho-D-ribosyl)-ATP + Diphosphate <=> ATP + 5-Phospho-alpha-D-ribose 1-diphosphate (R01071, EC 2.4.2.17). Catalysed by ATP phosphoribosyltransferase: hisG (BB050_03788).
Step 2: 1-(5-Phospho-D-ribosyl)-ATP => Phosphoribosyl-AMP. 1-(5-Phospho-D-ribosyl)-ATP + H2O <=> Phosphoribosyl-AMP + Diphosphate (R04035, EC 3.6.1.31). Catalysed by phosphoribosyl-AMP cyclohydrolase / phosphoribosyl-ATP pyrophosphohydrolase: hisE (BB050_03781).
Step 3: Phosphoribosyl-AMP => 5-(5-Phospho-D-ribosylaminoformimino)-1-(5-phosphoribosyl)-imidazole-4-carboxamide. Phosphoribosyl-AMP + H2O <=> 5-(5-Phospho-D-ribosylaminoformimino)-1-(5-phosphoribosyl)-imidazole-4-carboxamide (R04037, EC 3.5.4.19). Catalysed by phosphoribosyl-AMP cyclohydrolase / phosphoribosyl-ATP pyrophosphohydrolase: hisE.
Step 4: 5-(5-Phospho-D-ribosylaminoformimino)-1-(5-phosphoribosyl)-imidazole-4-carboxamide <=> N-(5'-Phospho-D-1'-ribulosylformimino)-5-amino-1-(5''-phospho-D-ribosyl)-4-imidazolecarboxamide (R04640, EC 5.3.1.16). Catalysed by phosphoribosylformimino-5-aminoimidazole carboxamide ribotide isomerase: hisA (BB050_03783).
Step 5: N-(5'-Phospho-D-1'-ribulosylformimino)-5-amino-1-(5''-phospho-D-ribosyl)-4-imidazolecarboxamide => D-erythro-1-(Imidazol-4-yl)glycerol 3-phosphate. N-(5'-Phospho-D-1'-ribulosylformimino)-5-amino-1-(5''-phospho-D-ribosyl)-4-imidazolecarboxamide + L-Glutamine <=> D-erythro-1-(Imidazol-4-yl)glycerol 3-phosphate + 1-(5'-Phosphoribosyl)-5-amino-4-imidazolecarboxamide + L-Glutamate (R04558, EC 4.3.2.10). Catalysed by imidazole glycerol-phosphate synthase subunit HisF: hisF (BB050_03782); imidazole glycerol-phosphate synthase subunit HisH: hisH (BB050_03784).
Step 6: D-erythro-1-(Imidazol-4-yl)glycerol 3-phosphate => 3-(Imidazol-4-yl)-2-oxopropyl phosphate. D-erythro-1-(Imidazol-4-yl)glycerol 3-phosphate <=> 3-(Imidazol-4-yl)-2-oxopropyl phosphate + H2O (R03457, EC 4.2.1.19). Catalysed by imidazoleglycerol-phosphate dehydratase / histidinol-phosphatase: hisB (BB050_03785).
Step 7: 3-(Imidazol-4-yl)-2-oxopropyl phosphate <=> L-Histidinol phosphate. L-Histidinol phosphate + 2-Oxoglutarate <=> 3-(Imidazol-4-yl)-2-oxopropyl phosphate + L-Glutamate (R03243, EC 2.6.1.9). Catalysed by histidinol-phosphate aminotransferase: hisC (BB050_03786).
Step 8: L-Histidinol phosphate => L-Histidinol. L-Histidinol phosphate + H2O <=> L-Histidinol + Orthophosphate (R03013, EC 3.1.3.15). Catalysed by imidazoleglycerol-phosphate dehydratase / histidinol-phosphatase: hisB.
Step 9: L-Histidinol => L-Histidinal. L-Histidinol + NAD+ <=> L-Histidinal + NADH + H+ (R03012, EC 1.1.1.23). Catalysed by histidinol dehydrogenase: hisD (BB050_03787).
Step 10: L-Histidinal => L-Histidine. L-Histidinal + H2O + NAD+ <=> L-Histidine + NADH + H+ (R01163, EC 1.1.1.23). Catalysed by histidinol dehydrogenase: hisD.

Histidine degradation, histidine => N-formiminoglutamate => glutamate (module M00045, complete in this genome):
Step 1: L-Histidine => Urocanate. L-Histidine <=> Urocanate + Ammonia (R01168, EC 4.3.1.3). Catalysed by histidine ammonia-lyase: hutH (BB050_00070), cmdF (BB050_01500).
Step 2: Urocanate => 4-Imidazolone-5-propanoate. 4-Imidazolone-5-propanoate <=> Urocanate + H2O (R02914, EC 4.2.1.49). Catalysed by urocanate hydratase: hutU (BB050_00695).
Step 3: 4-Imidazolone-5-propanoate => N-Formimino-L-glutamate. 4-Imidazolone-5-propanoate + H2O <=> N-Formimino-L-glutamate (R02288, EC 3.5.2.7). Catalysed by imidazolonepropionase: hutI (BB050_03020).
Step 4: N-Formimino-L-glutamate => N-Formyl-L-glutamate. Reaction R02286. No gene is listed for this step.
Step 5: N-Formyl-L-glutamate => L-Glutamate. Reaction R00525. No gene is listed for this step.
  Alternative to steps 4-5: N-Formimino-L-glutamate => L-Glutamate. N-Formimino-L-glutamate + H2O <=> L-Glutamate + Formamide (R02285, EC 3.5.3.8). Catalysed by formiminoglutamase: hutG_2 (BB050_03018).

Further reactions:
  Imidazole-4-acetaldehyde => Imidazole-4-acetate. Imidazole-4-acetaldehyde + NAD+ + H2O <=> Imidazole-4-acetate + NADH + H+ (R04065, EC 1.2.1.3). Catalysed by aldehyde dehydrogenase (NAD+): ald_1 (BB050_00986), alkH (BB050_02875).

Modules complete in this genome:
  Histidine biosynthesis, PRPP => histidine (M00026)
  Histidine degradation, histidine => N-formiminoglutamate => glutamate (M00045)
